# Nitrogen metabolism - Anas acuta (northern pintail)
KEGG pathway aacu00910
Organism: Anas acuta (northern pintail) (Eukaryotes > Animals > Birds > Anseriformes)
Projected from a reference pathway through KEGG orthologs, so not all of it need apply to this organism.
Only part of this genome's gene assignments is listed here.
Class: Metabolism > Energy metabolism

Reactions
- Ammonia => Carbamoyl phosphate. 2 ATP + Ammonia + CO2 + H2O <=> 2 ADP + Orthophosphate + Carbamoyl phosphate (R00149, EC 6.3.4.16). Catalysed by carbamoyl-phosphate synthase (ammonia): CPS1 (137858512).
- Ammonia => L-Glutamine. ATP + L-Glutamate + Ammonia <=> ADP + Orthophosphate + L-Glutamine (R00253, EC 6.3.1.2). Catalysed by glutamine synthetase: 137842547, GLUL (137860155).
- L-Glutamate <=> Ammonia. L-Glutamate + NAD+ + H2O <=> 2-Oxoglutarate + Ammonia + NADH + H+ (R00243, EC 1.4.1.3). Catalysed by glutamate dehydrogenase (NAD(P)+): GLUD1 (137859193), 137864131.
- L-Glutamate <=> Ammonia. L-Glutamate + NADP+ + H2O <=> 2-Oxoglutarate + Ammonia + NADPH + H+ (R00248, EC 1.4.1.3). Catalysed by glutamate dehydrogenase (NAD(P)+): GLUD1, 137864131.
- CO2 => HCO3-. HCO3- + H+ <=> CO2 + H2O (R10092, EC 4.2.1.1). Catalysed by carbonic anhydrase 2: 137851254; carbonic anhydrase 4: CA4 (137842420).
